L-serine biosynthesis in Spirosoma radiotolerans

Class: Amino-acid biosynthesis. Proteins placed by automatic annotation (unreviewed entries).

Sub-pathway: L-serine from 3-phospho-D-glycerate
Step 1 of 3: phosphoglycerate dehydrogenase (EC 1.1.1.95); 2-oxoglutarate reductase (EC 1.1.1.399). Genes: SD10_18025 (A0A0E3ZWR8)
  (2R)-3-phosphoglycerate + NAD(+) = 3-phosphooxypyruvate + NADH + H(+) [RHEA:12641]
  (R)-2-hydroxyglutarate + NAD(+) = 2-oxoglutarate + NADH + H(+) [RHEA:49612]
Step 2 of 3: phosphoserine transaminase (EC 2.6.1.52). Genes: SD10_18030 (A0A0E4A0U4)
  O-phospho-L-serine + 2-oxoglutarate = 3-phosphooxypyruvate + L-glutamate [RHEA:14329]
  4-(phosphooxy)-L-threonine + 2-oxoglutarate = (R)-3-hydroxy-2-oxo-4-phosphooxybutanoate + L-glutamate [RHEA:16573]
